Glycerophospholipid metabolism in Nitrospira moscoviensis

Class: Membrane lipid metabolism. Proteins placed by automatic annotation (unreviewed entries).

Member: glycerol-3-phosphate dehydrogenase [NAD(P)(+)] (EC 1.1.1.94); glycerol-3-phosphate dehydrogenase (NAD(+)) (EC 1.1.1.8). Genes: gpsA (NITMOv2_0480, A0A0K2G7I1)
  sn-glycerol 3-phosphate + NAD(+) = dihydroxyacetone phosphate + NADH + H(+) [RHEA:11092]
  sn-glycerol 3-phosphate + NADP(+) = dihydroxyacetone phosphate + NADPH + H(+) [RHEA:11096]
